Target: CD160
Organism: Homo sapiens
Evidence: text mining, prediction, high-throughput screens or automatic expansion of pathway diagrams; not curated as such by hand
Identifier: O95971
Protein name: CD160 antigen

Text-mined or predicted regulation:
FOXA1 (Hepatocyte nuclear factor 3-alpha) regulates transcription of CD160 [PAZAR, DoRothEA confidence D; PMID 21572391]
RUNX1 (Runt-related transcription factor 1) induces transcription of CD160 [GEREDB; PMID 19626042]
Transcription factors without a cited paper, each regulates transcription of CD160: CEBPA, CTCF, ESR1, GATA3, HNF4A, STAT1, TFAP2C [PAZAR, DoRothEA confidence D]